# Phosphotransferase system (PTS) - Pseudomonas viridiflava
KEGG pathway pvd02060
Organism: Pseudomonas viridiflava (Prokaryotes > Bacteria > other Gammaproteobacteria > Pseudomonas)
Derived from the reference map by orthology, which does not show that the pathway is active here.
Only part of this genome's gene assignments is listed here.
Class: Environmental Information Processing > Membrane transport

## Interactions and regulation (reference wiring, genes placed by orthology)
* Key: -> activation, -| inhibition, => induced expression, =| repressed expression, --- binding, -+- dissociation, ..> indirect effect, -/- lost interaction, ... state change.
* CFBP1590__1077 [fruB] -> fruA (phosphorylation)
* fruK is linked to beta-D-Fructose 1,6-bisphosphate (relation type not given)
* Nitrogen is linked to ptsN (relation type not given)

## Genes
* fruK (CFBP1590__1078): 1-phosphofructokinase [K00882; EC 2.7.1.56]
* fruA (CFBP1590__1079): PTS system fructose-specific EIIBC component [K02770; EC 2.7.1.202]
* ptsN (CFBP1590__1124): nitrogen PTS system EIIA component [K02806; EC 2.7.1.-]
* ptsP (CFBP1590__5110): Phosphoenolpyruvate-protein phosphotransferase PtsP [K08484; EC 2.7.3.9]
* CFBP1590__1077: multifunctional PTS system fructose-like transporter subunit IIA/phosphocarrier protein HPr/phosphoenolpyruvate-protein phosphotransferase [K23993; EC 2.7.3.9, 2.7.1.202]
